Lipoprotein biosynthesis (N-acyl transfer) in Clavibacter lycopersici

Class: Protein modification. Proteins placed by automatic annotation (unreviewed entries).

Member: apolipoprotein N-acyltransferase (EC 2.3.1.269). Genes: lnt (DZG00_01065, A0A399TGB4)
  N-terminal S-1,2-diacyl-sn-glyceryl-L-cysteinyl-[lipoprotein] + a glycerophospholipid = N-acyl-S-1,2-diacyl-sn-glyceryl-L-cysteinyl-[lipoprotein] + a 2-acyl-sn-glycero-3-phospholipid + H(+) [RHEA:48228]
